# External stimuli response > virus > virus infection

Organism: Arabidopsis thaliana
Source: MapMan bin assignment (MapMan store resource 532)

External stimuli response > virus > virus infection > susceptibility factor (EXA1) (1):
AT5G42950

External stimuli response > virus > virus infection > resistance factor (BTR1) (1):
- BTR1L (binding to TOMV RNA 1L (long form))

Identifier: 26.11.3
Parent bin: External stimuli response > virus
Child terms with annotated genes: External stimuli response > virus > virus infection > susceptibility factor (EXA1) (1); External stimuli response > virus > virus infection > resistance factor (BTR1) (1)
